Pathway: Carbapenem biosynthesis - Oenococcus oeni
KEGG pathway ooe00332
Organism: Oenococcus oeni (Prokaryotes > Bacteria > Bacilli > Oenococcus)
Derived from the reference map by orthology, which does not show that the pathway is active here.
Class: Metabolism > Biosynthesis of other secondary metabolites

[Reactions]
- L-Glutamate => L-Glutamyl 5-phosphate. ATP + L-Glutamate <=> ADP + L-Glutamyl 5-phosphate (R00239, EC 2.7.2.11). Catalysed by glutamate 5-kinase: OEOE_0947.
- L-Glutamyl 5-phosphate => L-Glutamate 5-semialdehyde. L-Glutamate 5-semialdehyde + Orthophosphate + NADP+ <=> L-Glutamyl 5-phosphate + NADPH + H+ (R03313, EC 1.2.1.41). Catalysed by glutamate-5-semialdehyde dehydrogenase: OEOE_0948.
